Pathway: Tryptophan metabolism - Enterococcus saigonensis
KEGG pathway esg00380
Organism: Enterococcus saigonensis (Prokaryotes > Bacteria > Bacilli > Enterococcus)
Projected from a reference pathway through KEGG orthologs, so not all of it need apply to this organism.
Class: Metabolism > Amino acid metabolism

## Reactions
  Indole-3-acetaldehyde => Indole-3-acetate. Indole-3-acetaldehyde + NAD+ + H2O <=> Indole-3-acetate + NADH + H+ (R02678, EC 1.2.1.3). Catalysed by aldehyde dehydrogenase (NAD+): EsVE80_24090.
  (Indol-3-yl)acetamide => Indole-3-acetate. (Indol-3-yl)acetamide + H2O <=> Indole-3-acetate + Ammonia (R03096, EC 3.5.1.4). Catalysed by amidase: EsVE80_17680.
  2-Oxoadipate => Glutaryl-CoA. 2-Oxoadipate + CoA + NAD+ <=> Glutaryl-CoA + CO2 + NADH + H+ (R01933, EC 1.2.1.-). Catalysed by dihydrolipoyl dehydrogenase: lpdA (EsVE80_15020).
  5-Hydroxyindoleacetaldehyde => 5-Hydroxyindoleacetate. 5-Hydroxyindoleacetaldehyde + NAD+ + H2O <=> 5-Hydroxyindoleacetate + H+ + NADH (R04903, EC 1.2.1.3). Catalysed by aldehyde dehydrogenase (NAD+): EsVE80_24090.
